L-methionine biosynthesis via de novo pathway in Maribacter algarum (ex Zhang et al. 2020)

Class: Amino-acid biosynthesis. Proteins placed by automatic annotation (unreviewed entries).

Sub-pathway: L-homocysteine from O-succinyl-L-homoserine
Step 1 of 1. Genes: metZ (FEE95_16735, A0A5S3PP75)
  O-succinyl-L-homoserine + hydrogen sulfide = L-homocysteine + succinate [RHEA:27826]

Sub-pathway: L-homoserine from L-aspartate
Step 1 of 3: aspartate kinase (EC 2.7.2.4). Genes: FEE95_03320 (A0A5S3QKV0)
  L-aspartate + ATP = 4-phospho-L-aspartate + ADP [RHEA:23776]
Step 1 of 3: aspartate kinase (EC 2.7.2.4); homoserine dehydrogenase (EC 1.1.1.3). Genes: thrA (FEE95_16740, A0A5S3PRJ0), thrA (FEE95_14510, A0A5S3PT50)
  L-aspartate + ATP = 4-phospho-L-aspartate + ADP [RHEA:23776]
  L-homoserine + NAD(+) = L-aspartate 4-semialdehyde + NADH + H(+) [RHEA:15757]
  L-homoserine + NADP(+) = L-aspartate 4-semialdehyde + NADPH + H(+) [RHEA:15761]
Step 2 of 3: aspartate-semialdehyde dehydrogenase (EC 1.2.1.11). Genes: asd (FEE95_06580, A0A5S3QMH2)
  L-aspartate 4-semialdehyde + phosphate + NADP(+) = 4-phospho-L-aspartate + NADPH + H(+) [RHEA:24284]

Sub-pathway: L-methionine from L-homocysteine (MetH route)
Step 1 of 1: methionine synthase (EC 2.1.1.13). Genes: metH (FEE95_16620, A0A5S3PPD8)
  (6S)-5-methyl-5,6,7,8-tetrahydrofolate + L-homocysteine = (6S)-5,6,7,8-tetrahydrofolate + L-methionine [RHEA:11172]
